One subsystem of EMBL GEMs Pimelobacter simplex VKM Ac 2033D, a genome-scale metabolic model of Pimelobacter simplex VKM Ac 2033D: 16 reactions and 28 genes.
The model file names no subsystems; reactions are grouped by the subsystem or pathway that their identifiers have in BiGG, VMH, KEGG or MetaCyc, so a group may be only a fragment of its pathway.

- Ubiquinone-8 [cytosol] + D-Glucose [periplasm] + H2O [periplasm] -> Ubiquinol-8 [cytosol] + D-Gluconate [periplasm] + H+ [periplasm]. Glucose dehydrogenase (ubiquinone-8 as acceptor) (periplasm), encoded by KR76_RS19315 [WP_038680562_1] or WP_082003976.1.
- L-Lactate + Ubiquinone-8 -> Pyruvate + Ubiquinol-8 in the cytosol. L-Lactate dehydrogenase (ubiquinone) (EC 1.1.2.3), encoded by KR76_RS00910 [WP_038675972_1] or KR76_RS14650 [WP_038679290_1].
- L-Lactate + Menaquinone 8 -> Menaquinol 8 + Pyruvate in the cytosol. L-Lactate dehydrogenase (menaquinone) (EC 1.1.2.3), encoded by KR76_RS00910 [WP_038675972_1] or KR76_RS14650 [WP_038679290_1].
- H+ + Menaquinone 8 + NADH -> Menaquinol 8 + NAD+ in the cytosol. NADH dehydrogenase (menaquinone-8 & 0 protons), encoded by KR76_RS23070 [WP_052139015_1].
- H+ + NADH + Ubiquinone-8 -> NAD+ + Ubiquinol-8 in the cytosol. NADH dehydrogenase (ubiquinone-8 ), encoded by KR76_RS23070 [WP_052139015_1].
- 2-Demethylmenaquinone 8 + H+ + NADH -> 2-Demethylmenaquinol 8 + NAD+ in the cytosol. NADH dehydrogenase (demethylmenaquinone-8 & 0 protons), encoded by KR76_RS23070 [WP_052139015_1].
- H+ + NADPH + Ubiquinone-8 -> NADP+ + Ubiquinol-8 in the cytosol. NADPH Quinone Reductase (Ubiquinone-8), encoded by KR76_RS10395 [WP_038678091_1] or ccrA [WP_038678152_1].
- NAD+ + NADPH -> NADH + NADP+ in the cytosol. NAD transhydrogenase (EC 1.6.1.3), encoded by KR76_RS24745 [WP_038682136_1] and pntB [WP_038682137_1].
- 2 H+ [cytosol] + Nitrate [cytosol] + Ubiquinol-8 [cytosol] -> H2O [cytosol] + Nitrite [cytosol] + Ubiquinone-8 [cytosol] + 2 H+ [extracellular space]. Nitrate reductase (Ubiquinol-8), no gene assigned.
- 5 H+ + 3 NADH + Nitrite -> 2 H2O + 3 NAD+ + Ammonium in the cytosol. Nitrite Reductase (NADH) (EC 1.7.1.4), encoded by (KR76_RS01520 [WP_038676127_1] and KR76_RS18045 [WP_038680203_1]) or (KR76_RS15385 [WP_038679495_1] and nirB [WP_082003501_1] and nirD [WP_082003775_1]).
- H+ + NADPH + Ubiquinone -> NADP+ + Ubiquinol in the cytosol. QRr, encoded by KR76_RS25835 [WP_038682443_1].
- NADH [cytosol] + NADP+ [cytosol] + 2 H+ [extracellular space] -> 2 H+ [cytosol] + NAD+ [cytosol] + NADPH [cytosol]. NAD(P) transhydrogenase (EC 1.6.1.1), encoded by KR76_RS24745 [WP_038682136_1] and pntB [WP_038682137_1].
- NADH [cytosol] + NADP+ [cytosol] + 2 H+ [periplasm] -> 2 H+ [cytosol] + NAD+ [cytosol] + NADPH [cytosol]. NAD(P) transhydrogenase (periplasm) (EC 1.6.1.1), encoded by KR76_RS24745 [WP_038682136_1] and pntB [WP_038682137_1].
- H+ + NADPH + Oxidized thioredoxin -> NADP+ + Reduced thioredoxin in the cytosol. Thioredoxin reductase (NADPH) (EC 1.8.1.9), encoded by trxA [WP_038676523_1] or KR76_RS18585 [WP_038680362_1] or KR76_RS24925 [WP_038682181_1] or KR76_RS26335 [WP_038682586_1] or trxB [WP_038682959_1] or WP_082003921.1.
- 2 H+ [cytosol] + 2 Ferricytochrome c [cytosol] + Ubiquinol [cytosol] -> 2 H+ [extracellular space] + 2 Ferrocytochrome c C42H53FeN8O6S2 [cytosol] + Ubiquinone [cytosol]. CYO1a, encoded by qcrB [WP_038678249_1] and qcrA [WP_038678251_1] and WP_082003952.1.
- 0.5 O2 + 2 Ferrocytochrome c C42H53FeN8O6S2 -> H2O + 2 Ferricytochrome c in the cytosol. CYO1b, encoded by ctaC [WP_038678238_1] and KR76_RS14000 [WP_038679072_1] and ctaE [WP_082003630_1] and WP_082003951.1.

Subsystem: Oxidative Phosphorylation